Riboflavin/FAD biosynthesis in Melaminivora suipulveris SC2-9

Genome GCF_003008575.1 (Betaproteobacteria); 8 of 12 orthologous groups present.

- ribA, GTP cyclohydrolase II (COG0807; EC 3.5.4.25): C6568_RS15405 (WP_106684924.1, 373 aa)
  GTP + 4 H2O = 2,5-diamino-6-hydroxy-4-(5-phosphoribosylamino)-pyrimidine + formate + 2 phosphate + 3 H(+)
- ArfB, 2-amino-5-formylamino-6-ribosylaminopyrimidin-4-one 5'-monophosphate deformylase (COG1402; EC 3.5.1.102): C6568_RS10890 (WP_106684131.1, 278 aa)
  2-amino-5-formylamino-6-(5-phospho-D-ribosylamino)pyrimidin-4(3H)-one + H2O = 2,5-diamino-6-(1-D-ribosylamino)pyrimidin-4(3H)-one 5'-phosphate + formate + H(+)
- RibD1, Diaminohydroxyphosphoribosylaminopyrimidine deaminase (COG0117; EC 3.5.4.26): C6568_RS02740 (WP_234026726.1, 373 aa)
  2,5-diamino-6-hydroxy-4-(5-phosphoribosylamino)-pyrimidine + H2O + H(+) = 5-amino-6-(5-phospho-D-ribosylamino)uracil + NH4(+)
- RibD2, 5-amino-6-(5-phosphoribosylamino)uracil reductase (COG1985; EC 1.1.1.193): C6568_RS02740 (WP_234026726.1, 373 aa)
  5-amino-6-(5-phospho-D-ribitylamino)uracil + NADP(+) = 5-amino-6-(5-phospho-D-ribosylamino)uracil + NADPH + H(+)
- RibB, 3,4-dihydroxy-2-butanone 4-phosphate synthase (COG0108; EC 4.1.99.12): C6568_RS15405 (WP_106684924.1, 373 aa)
  D-ribulose 5-phosphate = (2S)-2-hydroxy-3-oxobutyl phosphate + formate + H(+)
- RibE, 6,7-dimethyl-8-ribityllumazine synthase (COG0054; EC 2.5.1.78): C6568_RS15400 (WP_106684923.1, 162 aa)
  (2S)-2-hydroxy-3-oxobutyl phosphate + 5-amino-6-(D-ribitylamino)uracil = 6,7-dimethyl-8-(1-D-ribityl)lumazine + phosphate + 2 H2O + H(+)
- RibC, Riboflavin synthase (COG0307; EC 2.5.1.9): C6568_RS09705 (WP_106683943.1, 238 aa)
  2 6,7-dimethyl-8-(1-D-ribityl)lumazine + H(+) = 5-amino-6-(D-ribitylamino)uracil + riboflavin
- RibF1, FAD synthase (COG0196; EC 2.7.7.2): C6568_RS03650 (WP_106682933.1, 347 aa)
  FMN + ATP + H(+) = FAD + diphosphate
Not found in this genome: gch3 (COG2429), RibCA (COG1731), RifK (COG1339), RibL (COG0615)
